Spermidine biosynthesis in Streptomyces jeddahensis

Class: Amine and polyamine biosynthesis. Proteins placed by automatic annotation (unreviewed entries).

Sub-pathway: spermidine from putrescine
Step 1 of 1: spermidine synthase (EC 2.5.1.16). Genes: speE_4 (STSP_50340, A0A177HN45)
  S-adenosyl 3-(methylsulfanyl)propylamine + putrescine = S-methyl-5'-thioadenosine + spermidine + H(+) [RHEA:12721]
